DTDP-L-rhamnose biosynthesis in Tenacibaculum soleae

Class: Carbohydrate biosynthesis. Proteins placed by automatic annotation (unreviewed entries).

Member: dTDP-4-dehydrorhamnose 3,5-epimerase (EC 5.1.3.13). Genes: BA195_09280 (A0A1B9Y039)
  dTDP-4-dehydro-6-deoxy-alpha-D-glucose = dTDP-4-dehydro-beta-L-rhamnose [RHEA:16969]
Member: dTDP-4-dehydrorhamnose reductase (EC 1.1.1.133). Genes: BA195_08725 (A0A1B9XZM7)
  dTDP-beta-L-rhamnose + NADP(+) = dTDP-4-dehydro-beta-L-rhamnose + NADPH + H(+) [RHEA:21796]
